Pathway: Monobactam biosynthesis - Abrus precatorius (Indian licorice)
KEGG pathway aprc00261
Organism: Abrus precatorius (Indian licorice) (Eukaryotes > Plants > Eudicots > Pea family)
Genes are placed on KEGG's reference pathway by orthology. The organism may not use every step.
Class: Metabolism > Biosynthesis of other secondary metabolites

Monobactams are beta-lactam antibiotics containing a monocyclic beta-lactam nucleus, which is structurally different from penicillin and cephalosporin core structures with another fused ring. This diagram shows biosynthesis of nocardicin A, a naturally occurring monobactam, via the pentapeptide formed by condensation of L-4-hydroxyphenylglycine (L-pHPG), L-arginine and L-serine. Other naturally occurring monobactams are also shown but the biosynthetic pathway is not yet fully characterized. Sulfazecin and other 3-aminomonobactamic acid derivatives are derived from serine or threonine, and tabtoxinine-beta-lactam is a phytotoxin. Aztreonam, a synthetic monobactam originally isolated as SQ 26,180 from Chromobacterium violaceum, is the first clinically used monobactam.

Reactions
  L-Aspartate => 4-Phospho-L-aspartate. ATP + L-Aspartate <=> ADP + 4-Phospho-L-aspartate (R00480, EC 2.7.2.4). Catalysed by aspartate kinase: 113861905, 113867259; bifunctional aspartokinase / homoserine dehydrogenase 1: 113849607, 113856677.
  Sulfate => Adenylyl sulfate. ATP + Sulfate <=> Diphosphate + Adenylyl sulfate (R00529, EC 2.7.7.4). Catalysed by 3'-phosphoadenosine 5'-phosphosulfate synthase: 113867067, 113872178.
  Pyruvate + L-Aspartate 4-semialdehyde => (2S,4S)-4-Hydroxy-2,3,4,5-tetrahydrodipicolinate. L-Aspartate 4-semialdehyde + Pyruvate <=> (2S,4S)-4-Hydroxy-2,3,4,5-tetrahydrodipicolinate + H2O (R10147, EC 4.3.3.7). Catalysed by 4-hydroxy-tetrahydrodipicolinate synthase: 113850294, 113872869.
  (2S,4S)-4-Hydroxy-2,3,4,5-tetrahydrodipicolinate => 2,3,4,5-Tetrahydrodipicolinate. 2,3,4,5-Tetrahydrodipicolinate + NAD+ + H2O <=> (2S,4S)-4-Hydroxy-2,3,4,5-tetrahydrodipicolinate + NADH + H+ (R04198, EC 1.17.1.8). Catalysed by 4-hydroxy-tetrahydrodipicolinate reductase: 113849654.
  (2S,4S)-4-Hydroxy-2,3,4,5-tetrahydrodipicolinate => 2,3,4,5-Tetrahydrodipicolinate. 2,3,4,5-Tetrahydrodipicolinate + NADP+ + H2O <=> (2S,4S)-4-Hydroxy-2,3,4,5-tetrahydrodipicolinate + NADPH + H+ (R04199, EC 1.17.1.8). Catalysed by 4-hydroxy-tetrahydrodipicolinate reductase: 113849654.

Other genes on the map
  113853988: uncharacterized protein LOC113853988 [K00133; EC 1.2.1.11]
